One subsystem of Lactobacillus amylotrophicus DSM 20534 (Tjmoutinho/Lactobacillus), a genome-scale metabolic model of Amylolactobacillus amylotrophicus DSM 20534: 4 reactions and 2 genes.
The model file names no subsystems; reactions are grouped by the subsystem or pathway that their identifiers have in BiGG, VMH, KEGG or MetaCyc, so a group may be only a fragment of its pathway.

1. Palmitoyl-CoA:retinol O-acyltransferase, EC 2.3.1.76
   Palmitoyl-CoA + Retinol <-> CoA + Retinol palmitate  (cytosol)
   Genes: 1423722_._3_._peg_._453

2. Acyl-CoA:retinol O-acyltransferase, EC 2.3.1.76
   Retinol + Acyl-CoA <-> CoA + H+ + Retinyl ester  (cytosol)
   Genes: 1423722_._3_._peg_._453

3. Retinol:NAD+ oxidoreductase, EC 1.1.1.1, 1.1.1.105
   NAD + Retinol <-> NADH + H+ + Retinal  (cytosol)
   Genes: 1423722_._3_._peg_._136

4. Palmitoyl-CoA:retinol O-acyltransferase, EC 2.3.1.76
   Palmitoyl-CoA + 11-cis-Retinol <-> CoA + 11-cis-Retinyl palmitate  (cytosol)
   Genes: 1423722_._3_._peg_._453

Subsystem: Retinol metabolism